Reactions with no subsystem in Desulfovibrio bizertensis DSM 18034
Subsystem of EMBL GEMs Desulfovibrio bizertensis DSM 18034, a genome-scale metabolic model of Desulfovibrio bizertensis DSM 18034. It holds 14 reactions and 13 genes.

1. L-alanine dehydrogenase, EC 1.4.1.1
   H+ + NADH + Ammonium + Pyruvate → L-Alanine + H2O + NAD+  (cytosol)
   Genes: WP_078685837.1

2. Biomass reaction
   0.000215957 10-Formyltetrahydrofolate + 0.497466 L-Alanine + 0.000215957 S-Adenosyl-L-methionine + 0.286451 L-Arginine + 0.233442 L-Asparagine + 0.233442 L-Aspartate + 52.4155 ATP + 0.00504062 Calcium + 0.00504062 Chloride + 0.000557809 CoA + 9.68419e-05 Co2+ + 0.129292 CTP + 0.000686609 Cu2+ + 0.0886878 L-Cysteine + 0.0253397 DATP + 0.0261638 DCTP + 0.0261638 DGTP + 0.0253397 DTTP + 0.000215957 FAD + 0.00650293 Fe2+ + 0.00756142 Fe3+ + 0.254849 L-Glutamine + 0.254849 L-Glutamate + 0.59329 Glycine + 0.208303 GTP + 47.0666 H2O + 0.0917461 L-Histidine + 0.281354 L-Isoleucine + 0.189029 Potassium + 0.436303 L-Leucine + 0.332324 L-Lysine + 0.148832 L-Methionine + 0.00840103 Magnesium + 0.000215957 5,10-Methylenetetrahydrofolate + 0.000669178 Mn2+ + 9.68419e-05 Menaquinol 8 + 0.00177318 NAD+ + 0.000432883 NADP+ + 0.179414 L-Phenylalanine + 0.214074 L-Proline + 0.000215957 Pyridoxal 5'-phosphate + 0.000215957 Riboflavin + 0.208977 L-Serine + 0.004201 Sulfate + 0.000215957 5,6,7,8-Tetrahydrofolate + 0.000215957 Thiamine diphosphate + 0.245675 L-Threonine + 0.0550478 L-Tryptophan + 0.133541 L-Tyrosine + 0.0968419 Undecaprenyl-diphospho-N-acetylmuramoyl-(N-acetylglucosamine)-L-ala-D-glu-meso-2,6-diaminopimeloyl-D-ala-D-ala + 0.139553 UTP + 0.409798 L-Valine + 0.000330231 Zinc → 52.2462 ADP + 52.2462 H+ + 52.242 Phosphate + 0.749462 Diphosphate  (cytosol)

3. Alcohol dehydrogenase (propanol), EC 1.1.1.202
   NAD+ + 1-Propanol ⇌ H+ + NADH + Propanal  (cytosol)
   Genes: WP_078685137.1 or WP_078685141.1

4. Alcohol dehydrogenase (butanol) NADP depnedent, EC 1.1.1, 1.1.1.-, 1.1.1.1
   NADP+ + Butanol → Butanal + H+ + NADPH  (cytosol)
   Genes: WP_078686197.1

5. Cysteine transaminase irreversible, EC 2.6.1.3
   L-Glutamate + Mercaptopyruvate → 2-Oxoglutarate + L-Cysteine  (cytosol)

6. IMP cyclohydrolase, EC 3.5.4.10
   5-Formamido-1-(5-phospho-D-ribosyl)imidazole-4-carboxamide → H2O + IMP  (cytosol)
   Genes: WP_078685830.1

7. Acetohydroxy acid isomeroreductase, EC 1.1.1.86
   (S)-2-Acetolactate + H+ + NADPH → (R)-2,3-Dihydroxy-3-methylbutanoate + NADP+  (cytosol)
   Genes: WP_078685953.1

8. Phosphoglycerate kinase
   3-Phospho-D-glyceroyl phosphate + ADP ⇌ 3-Phospho-D-glycerate + ATP  (cytosol)
   Genes: WP_078684941.1

9. Acetaldehyde:ferredoxin oxidoreductase
   Acetaldehyde + H2O + Ferredoxin (oxidized form 4:2) → Acetate + 3 H+ + Ferredoxin (reduced form 4:2)  (cytosol)
   Genes: WP_078684546.1

10. Ferredoxin : nadp reductase
   H+ + NADH + 2 NADP+ + Ferredoxin (reduced form 4:2) → NAD+ + 2 NADPH + Ferredoxin (oxidized form 4:2)  (cytosol)
   Genes: WP_078685745.1

11. Oxygen Independent coproporphyrinogen-III oxidase
   2 S-Adenosyl-L-methionine + Coproporphyrinogen III + 2 NADPH + 2 Ferredoxin (oxidized form 4:2) → 2 CO2 + 2 5'-Deoxyadenosine + 2 H+ + 2 L-Methionine + 2 NADP+ + Protoporphyrinogen IX + 2 Ferredoxin (reduced form 4:2)  (cytosol)
   Genes: WP_078685880.1

12. Pyruvate synthase
   CoA + Pyruvate + Ferredoxin (oxidized form 4:2) ⇌ Acetyl-CoA + CO2 + H+ + Ferredoxin (reduced form 4:2)  (cytosol)
   Genes: WP_078683647.1

13. Arsenate reductase (thioredoxin), EC 1.20.4.4
   Arsenate + Reduced thioredoxin → Arsenite + H2O + Oxidized thioredoxin  (cytosol)
   Genes: WP_078684897.1

14. Ferredoxin thioredoxin reductase, EC 1.8.7.2
   2 H+ + Oxidized thioredoxin + 2 Reduced ferredoxin → Reduced thioredoxin + 2 Oxidized ferredoxin  (cytosol)
   Genes: WP_078683484.1